Organism: Pan troglodytes

Receptors in cell-cell communication lists:
- ADGRL1: listed by ConnectomeDB2025; inferred from the human pair; PMID 30477585

Ligand: TENM3